D-tagatose 6-phosphate degradation in Salmonella enterica subsp. enterica serovar Poona

Class: Carbohydrate metabolism. Proteins placed by automatic annotation (unreviewed entries).

Other members. Genes: C9F07_27105 (A0A4Z0KXY3)
